Histidine metabolism - Candidatus Zinderia insecticola
KEGG pathway zin00340
Organism: Candidatus Zinderia insecticola (Prokaryotes > Bacteria > Betaproteobacteria > Zinderia)
The steps and any description are KEGG's general ones. This genome's genes are matched to them by orthology.
Only part of this genome's gene assignments is listed here.
Class: Metabolism > Amino acid metabolism

Histidine biosynthesis, PRPP => histidine (module M00026, partly present)
(1) 5-Phospho-alpha-D-ribose 1-diphosphate <=> 1-(5-Phospho-D-ribosyl)-ATP. 1-(5-Phospho-D-ribosyl)-ATP + Diphosphate <=> ATP + 5-Phospho-alpha-D-ribose 1-diphosphate (R01071, EC 2.4.2.17). Catalysed by ATP phosphoribosyltransferase: hisG (ZICARI_185).
(2) 1-(5-Phospho-D-ribosyl)-ATP => Phosphoribosyl-AMP. 1-(5-Phospho-D-ribosyl)-ATP + H2O <=> Phosphoribosyl-AMP + Diphosphate (R04035, EC 3.6.1.31). Catalysed by phosphoribosyl-ATP pyrophosphohydrolase: hisI (ZICARI_178).
(3) Phosphoribosyl-AMP => 5-(5-Phospho-D-ribosylaminoformimino)-1-(5-phosphoribosyl)-imidazole-4-carboxamide. Phosphoribosyl-AMP + H2O <=> 5-(5-Phospho-D-ribosylaminoformimino)-1-(5-phosphoribosyl)-imidazole-4-carboxamide (R04037, EC 3.5.4.19). Catalysed by phosphoribosyl-AMP cyclohydrolase: hisE (ZICARI_179).
(4) 5-(5-Phospho-D-ribosylaminoformimino)-1-(5-phosphoribosyl)-imidazole-4-carboxamide <=> N-(5'-Phospho-D-1'-ribulosylformimino)-5-amino-1-(5''-phospho-D-ribosyl)-4-imidazolecarboxamide (R04640, EC 5.3.1.16). Catalysed by phosphoribosylformimino-5-aminoimidazole carboxamide ribotide isomerase: hisA (ZICARI_181).
(5) N-(5'-Phospho-D-1'-ribulosylformimino)-5-amino-1-(5''-phospho-D-ribosyl)-4-imidazolecarboxamide => D-erythro-1-(Imidazol-4-yl)glycerol 3-phosphate. N-(5'-Phospho-D-1'-ribulosylformimino)-5-amino-1-(5''-phospho-D-ribosyl)-4-imidazolecarboxamide + L-Glutamine <=> D-erythro-1-(Imidazol-4-yl)glycerol 3-phosphate + 1-(5'-Phosphoribosyl)-5-amino-4-imidazolecarboxamide + L-Glutamate (R04558, EC 4.3.2.10). Catalysed by imidazole glycerol-phosphate synthase subunit HisF: hisF (ZICARI_180); imidazole glycerol-phosphate synthase subunit HisH: hisH (ZICARI_182).
(6) D-erythro-1-(Imidazol-4-yl)glycerol 3-phosphate => 3-(Imidazol-4-yl)-2-oxopropyl phosphate. D-erythro-1-(Imidazol-4-yl)glycerol 3-phosphate <=> 3-(Imidazol-4-yl)-2-oxopropyl phosphate + H2O (R03457, EC 4.2.1.19). Catalysed by imidazoleglycerol-phosphate dehydratase: hisB (ZICARI_183).
(7) 3-(Imidazol-4-yl)-2-oxopropyl phosphate <=> L-Histidinol phosphate. L-Histidinol phosphate + 2-Oxoglutarate <=> 3-(Imidazol-4-yl)-2-oxopropyl phosphate + L-Glutamate (R03243, EC 2.6.1.9). Catalysed by histidinol-phosphate aminotransferase: hisC (ZICARI_150).
(8) L-Histidinol phosphate => L-Histidinol. Reaction R03013.
(9) L-Histidinol => L-Histidinal. L-Histidinol + NAD+ <=> L-Histidinal + NADH + H+ (R03012, EC 1.1.1.23). Catalysed by histidinol dehydrogenase: hisD (ZICARI_184).
(10) L-Histidinal => L-Histidine. L-Histidinal + H2O + NAD+ <=> L-Histidine + NADH + H+ (R01163, EC 1.1.1.23). Catalysed by histidinol dehydrogenase: hisD.
